UMP biosynthesis via de novo pathway in Bordetella genomosp. 2

Class: Pyrimidine metabolism. Proteins placed by automatic annotation (unreviewed entries).

Sub-pathway: (S)-dihydroorotate from bicarbonate
Step 1 of 3: carbamoyl-phosphate synthase (glutamine-hydrolyzing) (EC 6.3.5.5); glutaminase (EC 3.5.1.2). Genes: carA (CAL24_16645, A0A261VRK5)
  hydrogencarbonate + L-glutamine + 2 ATP + H2O = carbamoyl phosphate + L-glutamate + 2 ADP + phosphate + 2 H(+) [RHEA:18633]
  L-glutamine + H2O = L-glutamate + NH4(+) [RHEA:15889]
Step 1 of 3: carbamoyl-phosphate synthase (glutamine-hydrolyzing) (EC 6.3.5.5); carbamoyl-phosphate synthase (ammonia) (EC 6.3.4.16). Genes: carB (CAL24_16640, A0A261VRJ6)
  hydrogencarbonate + L-glutamine + 2 ATP + H2O = carbamoyl phosphate + L-glutamate + 2 ADP + phosphate + 2 H(+) [RHEA:18633]
  hydrogencarbonate + NH4(+) + 2 ATP = carbamoyl phosphate + 2 ADP + phosphate + 2 H(+) [RHEA:18029]
Step 2 of 3: aspartate carbamoyltransferase (EC 2.1.3.2). Genes: CAL24_08045 (A0A261W0F8)
  carbamoyl phosphate + L-aspartate = N-carbamoyl-L-aspartate + phosphate + H(+) [RHEA:20013]
Step 3 of 3: dihydroorotase (EC 3.5.2.3). Genes: pyrC (CAL24_03245, A0A261W082)
  (S)-dihydroorotate + H2O = N-carbamoyl-L-aspartate + H(+) [RHEA:24296]

Sub-pathway: orotate from (S)-dihydroorotate (quinone route)
Step 1 of 1: dihydroorotate dehydrogenase (quinone) (EC 1.3.5.2). Genes: pyrD (CAL24_04720, A0A261VYR6)
  (S)-dihydroorotate + a quinone = orotate + a quinol [RHEA:30187]

Sub-pathway: UMP from orotate
Step 1 of 2: orotate phosphoribosyltransferase (EC 2.4.2.10). Genes: pyrE (CAL24_21390, A0A261VH37)
  orotidine 5'-phosphate + diphosphate = orotate + 5-phospho-alpha-D-ribose 1-diphosphate [RHEA:10380]
Step 2 of 2: orotidine-5'-phosphate decarboxylase (EC 4.1.1.23). Genes: pyrF (CAL24_18830, A0A261VJW8)
  orotidine 5'-phosphate + H(+) = UMP + CO2 [RHEA:11596]
